Thyroid hormone biosynthesis in Ameiurus melas

Class: Hormone biosynthesis. Proteins placed by automatic annotation (unreviewed entries).

Member: NAD(P)H oxidase (H2O2-forming) (EC 1.6.3.1). Genes: AMELA_G00160610 (A0A7J6AH74)
  NADH + O2 + H(+) = H2O2 + NAD(+) [RHEA:11264]
  NADPH + O2 + H(+) = H2O2 + NADP(+) [RHEA:11260]
